Organism: Mus musculus (translated from human by orthology)
Evidence: text mining, prediction, high-throughput screens or automatic expansion of pathway diagrams; not curated as such by hand

Text-mined or predicted regulation:
- Transcription factors without a cited paper, each regulates transcription of [this gene product]: Bcl3, E2f1, Nfyb, Sp1 [ENCODE-proximal]; Ctcf, Egr1, Esr1, Ets1, Fos, Hnf4a, Mitf, Sox2, Stat1, Tal1, Tfap2c [PAZAR, DoRothEA confidence D]; E2f4 [ARACNe-GTEx, PAZAR, ReMap, DoRothEA confidence B]; Irf3, Nr1h2, Smad1, Smad5, Sp4 [ReMap, DoRothEA confidence D]; Nfkb1 [ARACNe-GTEx, ReMap, DoRothEA confidence C]; Tp63 [RegNetwork, TRED, DoRothEA confidence D]; Vdr [ARACNe-GTEx, PAZAR, DoRothEA confidence D]

Target: Hnrnpab
Identifier: Q20BD0